Organism: Nitratireductor OM-1, genome GCF_003296175.1 (Alphaproteobacteria); 12 of 16 orthologous groups of one pathway present.

- GltA, Citrate synthase (COG0372; EC 2.3.3.16): DEJ54_RS14220 (WP_113155150.1, 431 aa)
  oxaloacetate + acetyl-CoA + H2O = citrate + CoA + H(+)
- AcnA, Aconitase A (COG1048; EC 4.2.1.3): DEJ54_RS04690 (WP_113153542.1, 897 aa)
  citrate = D-threo-isocitrate
- Icd, Isocitrate dehydrogenase (COG0538; EC 1.1.1.42): DEJ54_RS13350 (WP_113155001.1, 403 aa)
  D-threo-isocitrate + NADP(+) = 2-oxoglutarate + CO2 + NADPH
- LeuB, Isocitrate dehydrogenase (COG0473; EC 1.1.1.42): DEJ54_RS04995 (WP_113153593.1, 369 aa)
  D-threo-isocitrate + NADP(+) = 2-oxoglutarate + CO2 + NADPH
- SucA, 2-oxoglutarate dehydrogenase complex, dehydrogenase (E1) component (COG0567; EC 1.2.4.2): DEJ54_RS03130 (WP_113153282.1, 995 aa)
  N(6)-[(R)-lipoyl]-L-lysyl-[protein] + 2-oxoglutarate + H(+) = N(6)-[(R)-S(8)-succinyldihydrolipoyl]-L-lysyl-[protein] + CO2
- SucD, Succinyl-CoA synthetase, alpha subunit (COG0074; EC 6.2.1.5): DEJ54_RS03125 (WP_113153281.1, 300 aa)
  succinate + ATP + CoA = succinyl-CoA + ADP + phosphate
- SucC, Succinyl-CoA synthetase, beta subunit (COG0045; EC 6.2.1.5): DEJ54_RS03120 (WP_113153280.1, 398 aa)
  succinate + ATP + CoA = succinyl-CoA + ADP + phosphate
- SdhA, Succinate dehydrogenase, flavoprotein subunit (COG1053; EC 1.3.5.1): DEJ54_RS04220 (WP_113153468.1, 615 aa)
  a quinone + succinate = fumarate + a quinol
- SdhB/FrdB, Succinate dehydrogenase, Fe-S protein subunit (COG0479; EC 1.3.5.1): DEJ54_RS04215 (WP_113153467.1, 260 aa)
  a quinone + succinate = fumarate + a quinol
- FumC, Fumarase hydratase, class II (COG0114; EC 4.2.1.2): DEJ54_RS09065 (WP_113156183.1, 463 aa)
  (S)-malate = fumarate + H2O
- Mdh, Malate dehydrogenase (COG0039; EC 1.1.1.37): DEJ54_RS03115 (WP_113153279.1, 321 aa)
  (S)-malate + NAD(+) = oxaloacetate + NADH + H(+)
- AllD, Malate dehydrogenase (COG2055; EC 1.1.1.37): DEJ54_RS00445 (WP_113152823.1, 342 aa), DEJ54_RS21340 (WP_113156765.1, 304 aa)
  (S)-malate + NAD(+) = oxaloacetate + NADH + H(+)
Not found in this genome: AcnB (COG1049), IcdM (COG2838), TtdA (COG1951), FumA (COG1838)

Pathway or system: TCA cycle.
